Organism: Marchantia polymorpha
Source: MapMan bin assignment (MapMan store resource 538)

Genes assigned to this bin (1):
- mapoly0073s0081

MapMan bin: Protein homeostasis > ubiquitin-proteasome system > 26S proteasome > 20S core particle > assembly > PAC1-PAC2 assembly chaperone dimer > component PAC2
Identifier: 19.2.5.1.3.1.2
Parent bin: Protein homeostasis > ubiquitin-proteasome system > 26S proteasome > 20S core particle > assembly > PAC1-PAC2 assembly chaperone dimer
